AGORA2 Lactobacillus siliginis DSM 22696: Glycerophospholipid metabolism (part 2 of 2)
Organism: Lactobacillus siliginis DSM 22696
142 reactions and 15 genes.
Reactions are grouped by the subsystem they have in other AGORA2 strains.

- Glycerol 3-phosphate + H+ + fa1coa,Iso-C14:0 CoA Isotetradecanoyl-CoA -> 1-isotetradecanoyl-sn-glycerol 3-phosphate (12-methyl-tridecanoyl, iso-C14) + CoA in the cytoplasm. isotetradecanoyl-glycerol-3-phosphate O-acyltransferase (EC 2.3.1.15), encoded by Lactobacillus_siliginis_DSM_22696__.RAST.CDS.794 and Lactobacillus_siliginis_DSM_22696__.RAST.CDS.900.
- 1-isotetradecanoyl-sn-glycerol 3-phosphate (12-methyl-tridecanoyl, iso-C14) + fa1coa,Iso-C14:0 CoA Isotetradecanoyl-CoA -> CoA + H+ + 1,2-diisotetradecanoyl-sn-glycerol 3-phosphate (12-methyl-tridecanoyl, iso-C14) in the cytoplasm. isotetradecanoyl-1-acylglycerol-3-phosphate O-acyltransferase (EC 2.3.1.51), encoded by Lactobacillus_siliginis_DSM_22696__.RAST.CDS.2074.
- CTP + H+ + 1,2-diisotetradecanoyl-sn-glycerol 3-phosphate (12-methyl-tridecanoyl, iso-C14) -> CDP-1,2-diisotetradecanoylglycerol (12-methyl-tridecanoyl, iso-C14) + Diphosphate in the cytoplasm. isotetradecanoyl-phosphatidate cytidylyltransferase (EC 2.7.7.41), encoded by Lactobacillus_siliginis_DSM_22696__.RAST.CDS.2066.
- CDP-1,2-diisotetradecanoylglycerol (12-methyl-tridecanoyl, iso-C14) + Glycerol 3-phosphate -> CMP + H+ + Phosphatidylglycerophosphate (12-methyltridecanoyl, iso-C14) in the cytoplasm. isotetradecanoyl-CDPdiacylglycerolsn-glycerol-3-phosphate 3-phosphatidyltransferase (EC 2.7.8.5), encoded by Lactobacillus_siliginis_DSM_22696__.RAST.CDS.1968.
- Glycerol 3-phosphate + H+ + fa3coa,Iso-C15:0 CoA Isopentadecanoyl-CoA -> 1-isopentadecanoyl-sn-glycerol 3-phosphate (13-methyl-tetradecanoyl, iso-C15) + CoA in the cytoplasm. isopentadecanoyl-glycerol-3-phosphate O-acyltransferase (EC 2.3.1.15), encoded by Lactobacillus_siliginis_DSM_22696__.RAST.CDS.900 and Lactobacillus_siliginis_DSM_22696__.RAST.CDS.794.
- 1-isopentadecanoyl-sn-glycerol 3-phosphate (13-methyl-tetradecanoyl, iso-C15) + fa3coa,Iso-C15:0 CoA Isopentadecanoyl-CoA -> CoA + H+ + 1,2-diisopentadecanoyl-sn-glycerol 3-phosphate (13-methyl-tetradecanoyl, iso-C15) in the cytoplasm. isopentadecanoyl-1-acylglycerol-3-phosphate O-acyltransferase (EC 2.3.1.51), encoded by Lactobacillus_siliginis_DSM_22696__.RAST.CDS.2074.
- CTP + H+ + 1,2-diisopentadecanoyl-sn-glycerol 3-phosphate (13-methyl-tetradecanoyl, iso-C15) -> CDP-1,2-diisopentadecanoylglycerol (13-methyl-tetradecanoyl, iso-C15) + Diphosphate in the cytoplasm. isopentadecanoyl-phosphatidate cytidylyltransferase (EC 2.7.7.41), encoded by Lactobacillus_siliginis_DSM_22696__.RAST.CDS.2066.
- CDP-1,2-diisopentadecanoylglycerol (13-methyl-tetradecanoyl, iso-C15) + Glycerol 3-phosphate -> CMP + H+ + Phosphatidylglycerophosphate (13-methyltetradecanoyl, iso-C15) in the cytoplasm. isopentadecanoyl-CDPdiacylglycerolsn-glycerol-3-phosphate 3-phosphatidyltransferase (EC 2.7.8.5), encoded by Lactobacillus_siliginis_DSM_22696__.RAST.CDS.1968.
- Glycerol 3-phosphate + H+ + fa6coa,Iso-C16:0 CoA Isohexadecanoyl-CoA -> 1-isohexadecanoyl-sn-glycerol 3-phosphate (14-methyl-pentadecanoyl, iso-C16) + CoA in the cytoplasm. isohexadecanoyl-glycerol-3-phosphate O-acyltransferase (EC 2.3.1.15), encoded by Lactobacillus_siliginis_DSM_22696__.RAST.CDS.900 and Lactobacillus_siliginis_DSM_22696__.RAST.CDS.794.
- 1-isohexadecanoyl-sn-glycerol 3-phosphate (14-methyl-pentadecanoyl, iso-C16) + fa6coa,Iso-C16:0 CoA Isohexadecanoyl-CoA -> CoA + H+ + 1,2-diisohexadecanoyl-sn-glycerol 3-phosphate (14-methyl-pentadecanoyl, iso-C16) in the cytoplasm. isohexadecanoyl-1-acylglycerol-3-phosphate O-acyltransferase (EC 2.3.1.51), encoded by Lactobacillus_siliginis_DSM_22696__.RAST.CDS.2074.
- CTP + H+ + 1,2-diisohexadecanoyl-sn-glycerol 3-phosphate (14-methyl-pentadecanoyl, iso-C16) -> CDP-1,2-diisohexadecanoylglycerol (14-methyl-pentadecanoyl, iso-C16) + Diphosphate in the cytoplasm. isohexadecanoyl-phosphatidate cytidylyltransferase (EC 2.7.7.41), encoded by Lactobacillus_siliginis_DSM_22696__.RAST.CDS.2066.
- CDP-1,2-diisohexadecanoylglycerol (14-methyl-pentadecanoyl, iso-C16) + Glycerol 3-phosphate -> CMP + H+ + Phosphatidylglycerophosphate (14-methylpentadecanoyl, iso-C16) in the cytoplasm. isohexadecanoyl-CDPdiacylglycerolsn-glycerol-3-phosphate 3-phosphatidyltransferase (EC 2.7.8.5), encoded by Lactobacillus_siliginis_DSM_22696__.RAST.CDS.1968.
- Glycerol 3-phosphate + fa11coa, Iso-C17:0 CoA Isoheptadecanoyl-CoA -> 1-isoheptadecanoyl-sn-glycerol 3-phosphate (15-methyl-hexadecanoyl, iso-C17) + CoA in the cytoplasm. isoheptadecanoyl-glycerol-3-phosphate O-acyltransferase (EC 2.3.1.15), encoded by Lactobacillus_siliginis_DSM_22696__.RAST.CDS.900 and Lactobacillus_siliginis_DSM_22696__.RAST.CDS.794.
- CTP + Glycerol 3-phosphate + H+ -> CDPglycerol + Diphosphate in the cytoplasm. glycerol-3-phosphate cytidylyltransferase (EC 2.7.7.39), no gene assigned.
- Glycerol 3-phosphate + NAD+ <-> Dihydroxyacetone phosphate + H+ + NADH in the cytoplasm. Glycerol-3-Phosphate Dehydrogenase (NAD) (EC 1.1.1.94), encoded by Lactobacillus_siliginis_DSM_22696__.RAST.CDS.1156.
- Dihydroxyacetone phosphate + H2O -> glycerone + phosphate in the cytoplasm. Alkaline Phosphatase (EC 3.1.3.1), encoded by Lactobacillus_siliginis_DSM_22696__.RAST.CDS.37.
- Glycerol 3-phosphate + NADP+ -> Dihydroxyacetone phosphate + H+ + NADPH in the cytoplasm. glycerol-3-phosphate dehydrogenase (NADP) (EC 1.1.1.94), encoded by Lactobacillus_siliginis_DSM_22696__.RAST.CDS.1156.
- CDP-1,2-diisoheptadecanoylglycerol (15-methyl-hexadecanoyl, iso-C17) + L-serine -> CMP + H+ + Phosphatidylserine (15-methyl-hexadecanoyl, iso-C17) in the cytoplasm. isoheptadecanoyl-CDPdiacylglycerol-serine O-phosphatidyltransferase (EC 2.7.8.8), no gene assigned.
- H+ + Phosphatidylserine (15-methyl-hexadecanoyl, iso-C17) -> CO2 + Phosphatidylethanolamine (15-methyl-hexadecanoyl, iso-C17) in the cytoplasm. isoheptadecanoyl-phosphatidylserine decarboxylase (EC 4.1.1.65), no gene assigned.
- 1,2-Diacyl-sn-glycerol (didodecanoyl, n-C12:0) + ATP -> ADP + H+ + 1,2-didodecanoyl-sn-glycerol 3-phosphate in the cytoplasm. diacylglycerol kinase (n-C12:0) (EC 2.7.1.107), encoded by Lactobacillus_siliginis_DSM_22696__.RAST.CDS.946.
- 1,2-Diacyl-sn-glycerol (ditetradecanoyl, n-C14:0) + ATP -> ADP + H+ + 1,2-ditetradecanoyl-sn-glycerol 3-phosphate in the cytoplasm. diacylglycerol kinase (n-C14:0) (EC 2.7.1.107), encoded by Lactobacillus_siliginis_DSM_22696__.RAST.CDS.946.
- 1,2-Diacyl-sn-glycerol (ditetradec-7-enoyl, n-C14:1) + ATP -> ADP + H+ + 1,2-ditetradec-7-enoyl-sn-glycerol 3-phosphate in the cytoplasm. diacylglycerol kinase (n-C14:1) (EC 2.7.1.107), encoded by Lactobacillus_siliginis_DSM_22696__.RAST.CDS.946.
- 1,2-Diacyl-sn-glycerol (dihexadecanoyl, n-C16:0) + ATP -> ADP + H+ + 1,2-dihexadecanoyl-sn-glycerol 3-phosphate in the cytoplasm. diacylglycerol kinase (n-C16:0) (EC 2.7.1.107), encoded by Lactobacillus_siliginis_DSM_22696__.RAST.CDS.946.
- 1,2-Diacyl-sn-glycerol (dihexadec-9-enoyl, n-C16:1) + ATP -> ADP + H+ + 1,2-dihexadec-9-enoyl-sn-glycerol 3-phosphate in the cytoplasm. diacylglycerol kinase (n-C16:1) (EC 2.7.1.107), encoded by Lactobacillus_siliginis_DSM_22696__.RAST.CDS.946.
- 1,2-Diacyl-sn-glycerol (dioctadecanoyl, n-C18:0) + ATP -> ADP + H+ + 1,2-dioctadecanoyl-sn-glycerol 3-phosphate in the cytoplasm. diacylglycerol kinase (n-C18:0) (EC 2.7.1.107), encoded by Lactobacillus_siliginis_DSM_22696__.RAST.CDS.946.
- 1,2-Diacyl-sn-glycerol (dioctadec-11-enoyl, n-C18:1) + ATP -> ADP + H+ + 1,2-dioctadec-11-enoyl-sn-glycerol 3-phosphate in the cytoplasm. diacylglycerol kinase (n-C18:1) (EC 2.7.1.107), encoded by Lactobacillus_siliginis_DSM_22696__.RAST.CDS.946.
- sn-Glycero-3-phosphocholine + H2O -> Choline + Glycerol 3-phosphate + H+ in the cytoplasm. Glycerophosphodiester Phosphodiesterase (Glycerophosphocholine) (EC 3.1.4.2, 3.1.4.46), encoded by Lactobacillus_siliginis_DSM_22696__.RAST.CDS.350 or Lactobacillus_siliginis_DSM_22696__.RAST.CDS.1090.
- 1,2-Dianteisoheptadecanoyl-sn-glycerol + ATP -> ADP + H+ + 1,2-dianteisoheptadecanoyl-sn-glycerol 3-phosphate (14-methyl-hexadecanoyl, anteiso-C17) in the cytoplasm. anteisoheptadecanoyl-Diacylglycerol kinase (EC 2.7.1.107), encoded by Lactobacillus_siliginis_DSM_22696__.RAST.CDS.946.
- 1,2-Dianteisopentadecanoyl-sn-glycerol + ATP -> ADP + H+ + 1,2-dianteisopentadecanoyl-sn-glycerol 3-phosphate (12-methyl-tetradecanoyl, anteiso-C15) in the cytoplasm. anteisopentadecanoyl-Diacylglycerol kinase (EC 2.7.1.107), encoded by Lactobacillus_siliginis_DSM_22696__.RAST.CDS.946.
- 1,2-Diisoheptadecanoyl-sn-glycerol + ATP -> ADP + H+ + 1,2-diisoheptadecanoyl-sn-glycerol 3-phosphate (15-methyl-hexadecanoyl, iso-C17) in the cytoplasm. isoheptadecanoyl-Diacylglycerol kinase (EC 2.7.1.107), encoded by Lactobacillus_siliginis_DSM_22696__.RAST.CDS.946.
- 1,2-Diisohexadecanoyl-sn-glycerol + ATP -> ADP + H+ + 1,2-diisohexadecanoyl-sn-glycerol 3-phosphate (14-methyl-pentadecanoyl, iso-C16) in the cytoplasm. isohexadecanoyl-Diacylglycerol kinase (EC 2.7.1.107), encoded by Lactobacillus_siliginis_DSM_22696__.RAST.CDS.946.
- 1,2-Diisopentadecanoyl-sn-glycerol + ATP -> ADP + H+ + 1,2-diisopentadecanoyl-sn-glycerol 3-phosphate (13-methyl-tetradecanoyl, iso-C15) in the cytoplasm. isopentadecanoyl-Diacylglycerol kinase (EC 2.7.1.107), encoded by Lactobacillus_siliginis_DSM_22696__.RAST.CDS.946.
- 1,2-Diisotetradecanoyl-sn-glycerol + ATP -> ADP + H+ + 1,2-diisotetradecanoyl-sn-glycerol 3-phosphate (12-methyl-tridecanoyl, iso-C14) in the cytoplasm. isotetradecanoyl-Diacylglycerol kinase (EC 2.7.1.107), encoded by Lactobacillus_siliginis_DSM_22696__.RAST.CDS.946.
- 1-Acyl-sn-glycero-3-phosphoethanolamine (n-C12:0) + H2O -> laurate + sn-Glycero-3-phosphoethanolamine + H+ in the cytoplasm. Lysophospholipase L1 (2-acylglycerophosphoethanolamine, n-C12:0) (EC 3.1.1.5), encoded by Lactobacillus_siliginis_DSM_22696__.RAST.CDS.1461.
- sn-Glycero-3-phosphoethanolamine + H2O -> Ethanolamine + Glycerol 3-phosphate + H+ in the cytoplasm. Glycerophosphodiester phosphodiesterase (Glycerophosphoethanolamine) (EC 3.1.4.46), encoded by Lactobacillus_siliginis_DSM_22696__.RAST.CDS.350 or Lactobacillus_siliginis_DSM_22696__.RAST.CDS.1090.
- 1-Acyl-sn-glycero-3-phosphoethanolamine (n-C14:0) + H2O -> sn-Glycero-3-phosphoethanolamine + H+ + tetradecanoate (n-C14:0) in the cytoplasm. Lysophospholipase L1 (2-acylglycerophosphoethanolamine, n-C14:0) (EC 3.1.1.5), encoded by Lactobacillus_siliginis_DSM_22696__.RAST.CDS.1461.
- 1-Acyl-sn-glycero-3-phosphoethanolamine (n-C14:1) + H2O -> sn-Glycero-3-phosphoethanolamine + H+ + tetradecenoate (n-C14:1) in the cytoplasm. Lysophospholipase L1 (2-acylglycerophosphoethanolamine, n-C14:1) (EC 3.1.1.5), encoded by Lactobacillus_siliginis_DSM_22696__.RAST.CDS.1461.
- 1-Acyl-sn-glycero-3-phosphoethanolamine (n-C16:0) + H2O -> sn-Glycero-3-phosphoethanolamine + H+ + Hexadecanoate (n-C16:0) in the cytoplasm. Lysophospholipase L1 (2-acylglycerophosphoethanolamine, n-C16:0) (EC 3.1.1.5), encoded by Lactobacillus_siliginis_DSM_22696__.RAST.CDS.1461.
- 1-Acyl-sn-glycero-3-phosphoethanolamine (n-C16:1) + H2O -> sn-Glycero-3-phosphoethanolamine + H+ + Hexadecenoate (n-C16:1) in the cytoplasm. Lysophospholipase L1 (2-acylglycerophosphoethanolamine, n-C16:1) (EC 3.1.1.5), encoded by Lactobacillus_siliginis_DSM_22696__.RAST.CDS.1461.
- 1-Acyl-sn-glycero-3-phosphoethanolamine (n-C18:0) + H2O -> sn-Glycero-3-phosphoethanolamine + H+ + octadecanoate (n-C18:0) in the cytoplasm. Lysophospholipase L1 (2-acylglycerophosphoethanolamine, n-C18:0) (EC 3.1.1.5), encoded by Lactobacillus_siliginis_DSM_22696__.RAST.CDS.1461.
- 1-Acyl-sn-glycero-3-phosphoethanolamine (n-C18:1) + H2O -> sn-Glycero-3-phosphoethanolamine + H+ + octadecenoate (n-C18:1) in the cytoplasm. Lysophospholipase L1 (2-acylglycerophosphoethanolamine, n-C18:1) (EC 3.1.1.5), encoded by Lactobacillus_siliginis_DSM_22696__.RAST.CDS.1461.
- 1-Acyl-sn-glycero-3-phosphoglycerol (n-C12:0) + H2O -> laurate + Glycerophosphoglycerol + H+ in the cytoplasm. Lysophospholipase L1 (2-acylglycerophosphoglycerol, n-C12:0) (EC 3.1.1.5), encoded by Lactobacillus_siliginis_DSM_22696__.RAST.CDS.1461.
- Glycerophosphoglycerol + H2O -> Glycerol 3-phosphate + Glycerol + H+ in the cytoplasm. Glycerophosphodiester phosphodiesterase (Glycerophosphoglycerol) (EC 3.1.4.46), encoded by Lactobacillus_siliginis_DSM_22696__.RAST.CDS.350 or Lactobacillus_siliginis_DSM_22696__.RAST.CDS.1090.
- 1-Acyl-sn-glycero-3-phosphoglycerol (n-C14:0) + H2O -> Glycerophosphoglycerol + H+ + tetradecanoate (n-C14:0) in the cytoplasm. Lysophospholipase L1 (2-acylglycerophosphoglycerol, n-C14:0) (EC 3.1.1.5), encoded by Lactobacillus_siliginis_DSM_22696__.RAST.CDS.1461.
- 1-Acyl-sn-glycero-3-phosphoglycerol (n-C14:1) + H2O -> Glycerophosphoglycerol + H+ + tetradecenoate (n-C14:1) in the cytoplasm. Lysophospholipase L1 (2-acylglycerophosphoglycerol, n-C14:1) (EC 3.1.1.5), encoded by Lactobacillus_siliginis_DSM_22696__.RAST.CDS.1461.
- 1-Acyl-sn-glycero-3-phosphoglycerol (n-C16:0) + H2O -> Glycerophosphoglycerol + H+ + Hexadecanoate (n-C16:0) in the cytoplasm. Lysophospholipase L1 (2-acylglycerophosphoglycerol, n-C16:0) (EC 3.1.1.5), encoded by Lactobacillus_siliginis_DSM_22696__.RAST.CDS.1461.
- 1-Acyl-sn-glycero-3-phosphoglycerol (n-C16:1) + H2O -> Glycerophosphoglycerol + H+ + Hexadecenoate (n-C16:1) in the cytoplasm. Lysophospholipase L1 (2-acylglycerophosphoglycerol, n-C16:1) (EC 3.1.1.5), encoded by Lactobacillus_siliginis_DSM_22696__.RAST.CDS.1461.
- 1-Acyl-sn-glycero-3-phosphoglycerol (n-C18:0) + H2O -> Glycerophosphoglycerol + H+ + octadecanoate (n-C18:0) in the cytoplasm. Lysophospholipase L1 (2-acylglycerophosphoglycerol, n-C18:0) (EC 3.1.1.5), encoded by Lactobacillus_siliginis_DSM_22696__.RAST.CDS.1461.
- 1-Acyl-sn-glycero-3-phosphoglycerol (n-C18:1) + H2O -> Glycerophosphoglycerol + H+ + octadecenoate (n-C18:1) in the cytoplasm. Lysophospholipase L1 (2-acylglycerophosphoglycerol, n-C18:1) (EC 3.1.1.5), encoded by Lactobacillus_siliginis_DSM_22696__.RAST.CDS.1461.
- 2-dodecanoyl-sn-glycerol 3-phosphate + H2O -> laurate + Glycerol 3-phosphate + 2 H+ in the cytoplasm. Lysophospholipase L2 (2-acylglycerophosphotidate, n-C12:0) (EC 3.1.1.5), encoded by Lactobacillus_siliginis_DSM_22696__.RAST.CDS.1461.
- 2-tetradecanoyl-sn-glycerol 3-phosphate + H2O -> Glycerol 3-phosphate + 2 H+ + tetradecanoate (n-C14:0) in the cytoplasm. Lysophospholipase L2 (2-acylglycerophosphotidate, n-C14:0) (EC 3.1.1.5), encoded by Lactobacillus_siliginis_DSM_22696__.RAST.CDS.1461.
- 2-tetradec-7-enoyl-sn-glycerol 3-phosphate + H2O -> Glycerol 3-phosphate + 2 H+ + tetradecenoate (n-C14:1) in the cytoplasm. Lysophospholipase L2 (2-acylglycerophosphotidate, n-C14:1) (EC 3.1.1.5), encoded by Lactobacillus_siliginis_DSM_22696__.RAST.CDS.1461.
- 2-hexadecanoyl-sn-glycerol 3-phosphate + H2O -> Glycerol 3-phosphate + 2 H+ + Hexadecanoate (n-C16:0) in the cytoplasm. Lysophospholipase L2 (2-acylglycerophosphotidate, n-C16:0) (EC 3.1.1.5), encoded by Lactobacillus_siliginis_DSM_22696__.RAST.CDS.1461.
- 2-hexadec-9-enoyl-sn-glycerol 3-phosphate + H2O -> Glycerol 3-phosphate + 2 H+ + Hexadecenoate (n-C16:1) in the cytoplasm. Lysophospholipase L2 (2-acylglycerophosphotidate, n-C16:1) (EC 3.1.1.5), encoded by Lactobacillus_siliginis_DSM_22696__.RAST.CDS.1461.
- 2-octadecanoyl-sn-glycerol 3-phosphate + H2O -> Glycerol 3-phosphate + 2 H+ + octadecanoate (n-C18:0) in the cytoplasm. Lysophospholipase L2 (2-acylglycerophosphotidate, n-C18:0) (EC 3.1.1.5), encoded by Lactobacillus_siliginis_DSM_22696__.RAST.CDS.1461.
- 2-octadec-11-enoyl-sn-glycerol 3-phosphate + H2O -> Glycerol 3-phosphate + 2 H+ + octadecenoate (n-C18:1) in the cytoplasm. Lysophospholipase L2 (2-acylglycerophosphotidate, n-C18:1) (EC 3.1.1.5), encoded by Lactobacillus_siliginis_DSM_22696__.RAST.CDS.1461.
- 2-Acyl-sn-glycero-3-phosphoethanolamine (n-C12:0) + H2O -> laurate + sn-Glycero-3-phosphoethanolamine + H+ in the cytoplasm. Lysophospholipase L2 (2-acylglycerophosphoethanolamine, n-C12:0) (EC 3.1.1.5), encoded by Lactobacillus_siliginis_DSM_22696__.RAST.CDS.1461.
- 2-Acyl-sn-glycero-3-phosphoethanolamine (n-C14:0) + H2O -> sn-Glycero-3-phosphoethanolamine + H+ + tetradecanoate (n-C14:0) in the cytoplasm. Lysophospholipase L2 (2-acylglycerophosphoethanolamine, n-C14:0) (EC 3.1.1.5), encoded by Lactobacillus_siliginis_DSM_22696__.RAST.CDS.1461.
- 2-Acyl-sn-glycero-3-phosphoethanolamine (n-C14:1) + H2O -> sn-Glycero-3-phosphoethanolamine + H+ + tetradecenoate (n-C14:1) in the cytoplasm. Lysophospholipase L2 (2-acylglycerophosphoethanolamine, n-C14:1) (EC 3.1.1.5), encoded by Lactobacillus_siliginis_DSM_22696__.RAST.CDS.1461.
- 2-Acyl-sn-glycero-3-phosphoethanolamine (n-C16:0) + H2O -> sn-Glycero-3-phosphoethanolamine + H+ + Hexadecanoate (n-C16:0) in the cytoplasm. Lysophospholipase L2 (2-acylglycerophosphoethanolamine, n-C16:0) (EC 3.1.1.5), encoded by Lactobacillus_siliginis_DSM_22696__.RAST.CDS.1461.
- 2-Acyl-sn-glycero-3-phosphoethanolamine (n-C16:1) + H2O -> sn-Glycero-3-phosphoethanolamine + H+ + Hexadecenoate (n-C16:1) in the cytoplasm. Lysophospholipase L2 (2-acylglycerophosphoethanolamine, n-C16:1) (EC 3.1.1.5), encoded by Lactobacillus_siliginis_DSM_22696__.RAST.CDS.1461.
- 2-Acyl-sn-glycero-3-phosphoethanolamine (n-C18:0) + H2O -> sn-Glycero-3-phosphoethanolamine + H+ + octadecanoate (n-C18:0) in the cytoplasm. Lysophospholipase L2 (2-acylglycerophosphoethanolamine, n-C18:0) (EC 3.1.1.5), encoded by Lactobacillus_siliginis_DSM_22696__.RAST.CDS.1461.
- 2-Acyl-sn-glycero-3-phosphoethanolamine (n-C18:1) + H2O -> sn-Glycero-3-phosphoethanolamine + H+ + octadecenoate (n-C18:1) in the cytoplasm. Lysophospholipase L2 (2-acylglycerophosphoethanolamine, n-C18:1) (EC 3.1.1.5), encoded by Lactobacillus_siliginis_DSM_22696__.RAST.CDS.1461.
- 2-Acyl-sn-glycero-3-phosphoglycerol (n-C12:0) + H2O -> laurate + Glycerophosphoglycerol + H+ in the cytoplasm. Lysophospholipase L2 (2-acylglycerophosphoglycerol, n-C12:0) (EC 3.1.1.5), encoded by Lactobacillus_siliginis_DSM_22696__.RAST.CDS.1461.
- 2-Acyl-sn-glycero-3-phosphoglycerol (n-C14:0) + H2O -> Glycerophosphoglycerol + H+ + tetradecanoate (n-C14:0) in the cytoplasm. Lysophospholipase L2 (2-acylglycerophosphoglycerol, n-C14:0) (EC 3.1.1.5), encoded by Lactobacillus_siliginis_DSM_22696__.RAST.CDS.1461.
- 2-Acyl-sn-glycero-3-phosphoglycerol (n-C14:1) + H2O -> Glycerophosphoglycerol + H+ + tetradecenoate (n-C14:1) in the cytoplasm. Lysophospholipase L2 (2-acylglycerophosphoglycerol, n-C14:1) (EC 3.1.1.5), encoded by Lactobacillus_siliginis_DSM_22696__.RAST.CDS.1461.
- 2-Acyl-sn-glycero-3-phosphoglycerol (n-C16:0) + H2O -> Glycerophosphoglycerol + H+ + Hexadecanoate (n-C16:0) in the cytoplasm. Lysophospholipase L2 (2-acylglycerophosphoglycerol, n-C16:0) (EC 3.1.1.5), encoded by Lactobacillus_siliginis_DSM_22696__.RAST.CDS.1461.
- 2-Acyl-sn-glycero-3-phosphoglycerol (n-C16:1) + H2O -> Glycerophosphoglycerol + H+ + Hexadecenoate (n-C16:1) in the cytoplasm. Lysophospholipase L2 (2-acylglycerophosphoglycerol, n-C16:1) (EC 3.1.1.5), encoded by Lactobacillus_siliginis_DSM_22696__.RAST.CDS.1461.
- 2-Acyl-sn-glycero-3-phosphoglycerol (n-C18:0) + H2O -> Glycerophosphoglycerol + H+ + octadecanoate (n-C18:0) in the cytoplasm. Lysophospholipase L2 (2-acylglycerophosphoglycerol, n-C18:0) (EC 3.1.1.5), encoded by Lactobacillus_siliginis_DSM_22696__.RAST.CDS.1461.
- 2-Acyl-sn-glycero-3-phosphoglycerol (n-C18:1) + H2O -> Glycerophosphoglycerol + H+ + octadecenoate (n-C18:1) in the cytoplasm. Lysophospholipase L2 (2-acylglycerophosphoglycerol, n-C18:1) (EC 3.1.1.5), encoded by Lactobacillus_siliginis_DSM_22696__.RAST.CDS.1461.
- Acetoacetyl-ACP + CO2 + CoA -> Acetyl-CoA + H+ + Malonyl-[acyl-carrier protein] in the cytoplasm. Malonyl-ACP synthase, no gene assigned.